A KEGG organism pathway
Organism: Devosia rhizoryzae (Prokaryotes > Bacteria > Alphaproteobacteria > Devosia)
Genes are placed on KEGG's reference pathway by orthology. The organism may not use every step.

Reaction sequence 1 (genes listed for only part of it)
Step 1: Dimethylallyl diphosphate + Isopentenyl diphosphate => Geranyl diphosphate. Dimethylallyl diphosphate + Isopentenyl diphosphate <=> Diphosphate + Geranyl diphosphate (R01658, EC 2.5.1.1). Catalysed by farnesyl diphosphate synthase: JI748_12810, JI748_16820.
Step 2: Geranyl diphosphate + Isopentenyl diphosphate => trans,trans-Farnesyl diphosphate. Geranyl diphosphate + Isopentenyl diphosphate <=> Diphosphate + trans,trans-Farnesyl diphosphate (R02003, EC 2.5.1.10). Catalysed by farnesyl diphosphate synthase: JI748_12810, JI748_16820.
Step 3: trans,trans-Farnesyl diphosphate + Isopentenyl diphosphate => Geranylgeranyl diphosphate. Reaction R02061. No gene is listed for this step.

Reaction sequence 2 (genes listed for only part of it)
Step 1: D-Glyceraldehyde 3-phosphate + Pyruvate <=> 1-Deoxy-D-xylulose 5-phosphate. Pyruvate + D-Glyceraldehyde 3-phosphate <=> 1-Deoxy-D-xylulose 5-phosphate + CO2 (R05636, EC 2.2.1.7). Catalysed by 1-deoxy-D-xylulose-5-phosphate synthase: dxs (JI748_00695).
Step 2: 1-Deoxy-D-xylulose 5-phosphate => 2-C-Methyl-D-erythritol 4-phosphate. Reaction R05688. No gene is listed for this step.
Step 3: 2-C-Methyl-D-erythritol 4-phosphate => 4-(Cytidine 5'-diphospho)-2-C-methyl-D-erythritol. 2-C-Methyl-D-erythritol 4-phosphate + CTP <=> 4-(Cytidine 5'-diphospho)-2-C-methyl-D-erythritol + Diphosphate (R05633, EC 2.7.7.60). Catalysed by 2-C-methyl-D-erythritol 4-phosphate cytidylyltransferase / 2-C-methyl-D-erythritol 2,4-cyclodiphosphate synthase: JI748_06330.
Step 4: 4-(Cytidine 5'-diphospho)-2-C-methyl-D-erythritol => 2-Phospho-4-(cytidine 5'-diphospho)-2-C-methyl-D-erythritol. 4-(Cytidine 5'-diphospho)-2-C-methyl-D-erythritol + ATP <=> 2-Phospho-4-(cytidine 5'-diphospho)-2-C-methyl-D-erythritol + ADP (R05634, EC 2.7.1.148). Catalysed by 4-diphosphocytidyl-2-C-methyl-D-erythritol kinase: JI748_09995.
Step 5: 2-Phospho-4-(cytidine 5'-diphospho)-2-C-methyl-D-erythritol => 2-C-Methyl-D-erythritol 2,4-cyclodiphosphate. 2-Phospho-4-(cytidine 5'-diphospho)-2-C-methyl-D-erythritol <=> 2-C-Methyl-D-erythritol 2,4-cyclodiphosphate + CMP (R05637, EC 4.6.1.12). Catalysed by 2-C-methyl-D-erythritol 4-phosphate cytidylyltransferase / 2-C-methyl-D-erythritol 2,4-cyclodiphosphate synthase: JI748_06330.
Step 6: 2-C-Methyl-D-erythritol 2,4-cyclodiphosphate => 1-Hydroxy-2-methyl-2-butenyl 4-diphosphate. 2-C-Methyl-D-erythritol 2,4-cyclodiphosphate + 2 Reduced ferredoxin <=> 1-Hydroxy-2-methyl-2-butenyl 4-diphosphate + H2O + 2 Oxidized ferredoxin (R08689, EC 1.17.7.1). Catalysed by (E)-4-hydroxy-3-methylbut-2-enyl-diphosphate synthase: ispG (JI748_16790). Alternatively: 1-Hydroxy-2-methyl-2-butenyl 4-diphosphate + H2O + Oxidized flavodoxin <=> 2-C-Methyl-D-erythritol 2,4-cyclodiphosphate + Reduced flavodoxin (R10859, EC 1.17.7.3). Catalysed by (E)-4-hydroxy-3-methylbut-2-enyl-diphosphate synthase: ispG.
Step 7: 1-Hydroxy-2-methyl-2-butenyl 4-diphosphate => Isopentenyl diphosphate. 1-Hydroxy-2-methyl-2-butenyl 4-diphosphate + 2 Reduced ferredoxin + 2 H+ <=> Isopentenyl diphosphate + 2 Oxidized ferredoxin + H2O (R05884, EC 1.17.7.4). Catalysed by 4-hydroxy-3-methylbut-2-en-1-yl diphosphate reductase: ispH (JI748_09945).
Step 8: Isopentenyl diphosphate <=> Dimethylallyl diphosphate (R01123, EC 5.3.3.2). Catalysed by isopentenyl-diphosphate Delta-isomerase: JI748_12815.

Further reactions
* Acetyl-CoA <=> Acetoacetyl-CoA. 2 Acetyl-CoA <=> CoA + Acetoacetyl-CoA (R00238, EC 2.3.1.9). Catalysed by acetyl-CoA C-acetyltransferase: JI748_00600.
* 1-Hydroxy-2-methyl-2-butenyl 4-diphosphate => Dimethylallyl diphosphate. Dimethylallyl diphosphate + 2 Oxidized ferredoxin + H2O <=> 1-Hydroxy-2-methyl-2-butenyl 4-diphosphate + 2 Reduced ferredoxin + 2 H+ (R08210, EC 1.17.7.4). Catalysed by 4-hydroxy-3-methylbut-2-en-1-yl diphosphate reductase: ispH.
* trans,trans-Farnesyl diphosphate => di-trans,poly-cis-Undecaprenyl diphosphate. trans,trans-Farnesyl diphosphate + 8 Isopentenyl diphosphate <=> di-trans,poly-cis-Undecaprenyl diphosphate + 8 Diphosphate (R06447, EC 2.5.1.31). Catalysed by undecaprenyl diphosphate synthase: JI748_05795.
* trans,trans-Farnesyl diphosphate => all-trans-Octaprenyl diphosphate. trans,trans-Farnesyl diphosphate + 5 Isopentenyl diphosphate <=> all-trans-Octaprenyl diphosphate + 5 Diphosphate (R09248, EC 2.5.1.90). Catalysed by octaprenyl-diphosphate synthase: JI748_09990.

The pathway described above: Terpenoid backbone biosynthesis - Devosia rhizoryzae
KEGG pathway drh00900
Class: Metabolism > Metabolism of terpenoids and polyketides

Terpenoids, also known as isoprenoids, are a large class of natural products consisting of isoprene (C5) units. There are two biosynthetic pathways, the mevalonate pathway and the non-mevalonate pathway or the MEP/DOXP pathway, for the terpenoid building blocks: isopentenyl diphosphate (IPP) and dimethylallyl diphosphate (DMAPP). The action of prenyltransferases then generates higher-order building blocks: geranyl diphosphate (GPP), farsenyl diphosphate (FPP), and geranylgeranyl diphosphate (GGPP), which are the precursors of monoterpenoids (C10), sesquiterpenoids (C15), and diterpenoids (C20), respectively. Condensation of these building blocks gives rise to the precursors of sterols (C30) and carotenoids (C40). The MEP/DOXP pathway is absent in higher animals and fungi, but in green plants the MEP/DOXP and mevalonate pathways co-exist in separate cellular compartments. The MEP/DOXP pathway, operating in the plastids, is responsible for the formation of essential oil monoterpenes and linalyl acetate, some sesquiterpenes, diterpenes, and carotenoids and phytol. The mevalonate pathway, operating in the cytosol, gives rise to triterpenes, sterols, and most sesquiterpenes.

Modules complete in this genome
* C10-C20 isoprenoid biosynthesis, bacteria (M00364)
